Coenzyme F0 biosynthesis in Rhizorhapis suberifaciens

Class: Cofactor biosynthesis. Proteins placed by automatic annotation (unreviewed entries).

Member: 5-amino-6-(D-ribitylamino)uracil--L-tyrosine 4-hydroxyphenyl transferase (EC 2.5.1.147); 7,8-didemethyl-8-hydroxy-5-deazariboflavin synthase (EC 4.3.1.32). Genes: HNQ99_003210 (A0A840HZK0), HNQ99_003312 (A0A840HZU0)
  5-amino-6-(D-ribitylamino)uracil + L-tyrosine + S-adenosyl-L-methionine = 5-amino-5-(4-hydroxybenzyl)-6-(D-ribitylimino)-5,6-dihydrouracil + 2-iminoacetate + 5'-deoxyadenosine + L-methionine + H(+) [RHEA:55200]
  5-amino-5-(4-hydroxybenzyl)-6-(D-ribitylimino)-5,6-dihydrouracil + S-adenosyl-L-methionine = 7,8-didemethyl-8-hydroxy-5-deazariboflavin + 5'-deoxyadenosine + L-methionine + NH4(+) + H(+) [RHEA:55204]
